Organism: Segatella maculosa OT 289. Proteins placed by automatic annotation (unreviewed entries).

Sub-pathway: dimethylallyl diphosphate from (2E)-4-hydroxy-3-methylbutenyl diphosphate
Step 1 of 1: 4-hydroxy-3-methylbut-2-enyl diphosphate reductase (EC 1.17.7.4). Genes: ispH (HMPREF9944_00087, H1HIU3)
  dimethylallyl diphosphate + 2 oxidized [2Fe-2S]-[ferredoxin] + H2O = (2E)-4-hydroxy-3-methylbut-2-enyl diphosphate + 2 reduced [2Fe-2S]-[ferredoxin] + 2 H(+) [RHEA:24825]
  isopentenyl diphosphate + 2 oxidized [2Fe-2S]-[ferredoxin] + H2O = (2E)-4-hydroxy-3-methylbut-2-enyl diphosphate + 2 reduced [2Fe-2S]-[ferredoxin] + 2 H(+) [RHEA:24488]

Pathway: dimethylallyl diphosphate biosynthesis (isoprenoid biosynthesis) in Segatella maculosa OT 289.
